Organism: Lotus japonicus
Source: PlantRegMap
Method: promoter motif matches that lie in conserved elements or pass the FunTFBS conservation filter

Targets with a functional binding site (FunTFBS) (7):
Lj0g3v0105979, Lj1g3v2280650, Lj2g3v1984990, Lj3g3v2906220, Lj4g3v0450460, Lj4g3v2400500, Lj6g3v2218370

Targets with a motif in a conserved element (75):
Lj6g3v0280840, Lj4g3v2728250, Lj0g3v0029889, Lj0g3v0307499, Lj0g3v0029959, Lj0g3v0199739, Lj4g3v2991200, Lj0g3v0326819, Lj2g3v1022420, Lj0g3v0100509, Lj0g3v0322239, Lj0g3v0062569, Lj4g3v0212090, Lj1g3v4578310, Lj0g3v0343199, Lj0g3v0345349, Lj0g3v0326089, Lj4g3v0321560, Lj0g3v0056869, Lj4g3v1479290, Lj0g3v0096899, Lj0g3v0284239, Lj3g3v0323470, Lj5g3v1961200, Lj0g3v0199749,
Lj0g3v0031139, Lj0g3v0028869, Lj0g3v0345949, Lj2g3v1550030, Lj4g3v1219390, Lj1g3v2659300, Lj0g3v0357159, Lj0g3v0031169, Lj0g3v0301719, Lj4g3v0211270, Lj4g3v0211080, Lj1g3v4575190, Lj5g3v1615800, Lj3g3v3117640, Lj1g3v4575210, Lj1g3v1878490, Lj4g3v0212080, Lj4g3v0211070, Lj2g3v0592870, Lj0g3v0111239, Lj2g3v1485040, Lj0g3v0069709, Lj4g3v0212360, Lj0g3v0320709, Lj2g3v1498200,
Lj0g3v0351059, Lj0g3v0296829, Lj0g3v0031149, Lj0g3v0354329, Lj0g3v0132259, Lj0g3v0334599, Lj6g3v1826350, Lj5g3v1498090, Lj4g3v0211230, Lj2g3v3034080, Lj0g3v0029919, Lj2g3v1105330, Lj0g3v0343739, Lj5g3v2193910, Lj0g3v0122039, Lj3g3v0765990, Lj0g3v0360409, Lj0g3v0245929, Lj4g3v0148990, Lj5g3v0780800, Lj1g3v0786160, Lj0g3v0107959, Lj2g3v1548460, Lj4g3v0149000, Lj4g3v0211260

Regulon: Lj2g3v1468530 targets
